Pathway: Biosynthesis of vancomycin group antibiotics - Actinacidiphila reveromycinica
KEGG pathway arev01055
Organism: Actinacidiphila reveromycinica (Prokaryotes > Bacteria > Actinomycetota > Actinacidiphila)
Genes are placed on KEGG's reference pathway by orthology. The organism may not use every step.
Class: Metabolism > Metabolism of terpenoids and polyketides

Reactions:
- dTDP-4-oxo-6-deoxy-D-glucose => dTDP-3,4-dioxo-2,6-dideoxy-D-glucose. dTDP-4-oxo-6-deoxy-D-glucose <=> dTDP-3,4-dioxo-2,6-dideoxy-D-glucose + H2O (R05518, EC 4.2.1.159). Catalysed by dTDP-4-dehydro-6-deoxy-alpha-D-glucopyranose 2,3-dehydratase: RVR_2936.
- (S)-4-Hydroxymandelate => 4-Hydroxyphenylglyoxylate. (S)-4-Hydroxymandelate + Oxygen <=> 4-Hydroxyphenylglyoxylate + Hydrogen peroxide (R06633, EC 1.1.3.46). Catalysed by 4-hydroxymandelate oxidase: RVR_9043.
